Organism: Asparagus officinalis
Source: MapMan bin assignment (PLAZA 5.0)

Genes assigned to this bin (3):
- evm.TU.AsparagusV1_10.1235.V1.1
- evm.TU.AsparagusV1_07.2141.V1.1
- evm.TU.AsparagusV1_04.3458.V1.1

MapMan bin: Cell wall organisation > cutin and suberin > export > suberin/cutin lipid exporter (DSO)
Identifier: 21.9.4.1
Parent bin: Cell wall organisation > cutin and suberin > export
